Pathway: ABC transporters - Pseudomonas bijieensis
KEGG pathway pbz02010
Organism: Pseudomonas bijieensis (Prokaryotes > Bacteria > other Gammaproteobacteria > Pseudomonas)
The steps and any description are KEGG's general ones. This genome's genes are matched to them by orthology.
Class: Environmental Information Processing > Membrane transport

Interactions and regulation (reference wiring, genes placed by orthology):
* Key: -> activation, -| inhibition, => induced expression, =| repressed expression, --- binding, -+- dissociation, ..> indirect effect, -/- lost interaction, ... state change.
* Sulfate/Thiosulfate is linked to the complex of GN234_17245 [cysA] + cysW + cysT + GN234_26265 [cysP] (relation type not given)
* Orthophosphate is linked to the complex of GN234_07020 [pstB]/GN234_17595 [pstB] + pstA + pstC/GN234_17605 [pstC] + pstS/GN234_17610 [pstS] (relation type not given)
* L-Lysine/L-Arginine/L-Ornithine is linked to the complex of GN234_29550 [argT] + GN234_12140 [hisQ]/GN234_29545 [hisQ] + GN234_12145 [hisM]/GN234_29540 [hisM] + GN234_12155 [hisP] (relation type not given)
* Orthophosphoric monoester is linked to the complex of GN234_01065 [phnC] + phnE + GN234_01070 [phnD] (relation type not given)
* L-Histidine is linked to the complex of GN234_12155 [hisP] + GN234_12140 [hisQ]/GN234_29545 [hisQ] + GN234_12145 [hisM]/GN234_29540 [hisM] + GN234_12135 [hisJ] (relation type not given)
* Lipopolysaccharide is linked to the complex of GN234_18525 [wzt]/GN234_28590 [wzt] + GN234_18530 [wzm]/GN234_28585 [wzm] (relation type not given)
* Taurine is linked to the complex of tauB + tauC + tauA (relation type not given)
* Alkanesulfonate is linked to the complex of ssuB group (ssuB, GN234_01275 [ssuB], GN234_07460 [ssuB], GN234_17110 [ssuB], GN234_29670 [ssuB]) + ssuC group (ssuC, GN234_01280 [ssuC], GN234_06945 [ssuC], GN234_07465 [ssuC], GN234_17105 [ssuC], GN234_29665 [ssuC]) + GN234_01285 [ssuA] group (GN234_01285 [ssuA], GN234_01290 [ssuA], GN234_04665 [ssuA], GN234_06950 [ssuA], GN234_06960 [ssuA], GN234_07470 [ssuA], GN234_17115 [ssuA], GN234_19685 [ssuA], GN234_29590 [ssuA], GN234_29625 [ssuA], GN234_29635 [ssuA], GN234_29675 [ssuA]) (relation type not given)
* L-Glutamate/L-Aspartate is linked to the complex of GN234_24920 [gltL] + GN234_24930 [gltJ] + GN234_24925 [gltK] + GN234_24935 [gltI] (relation type not given)
* Fe3+ is linked to the complex of GN234_24970 [afuC] + GN234_19600 [afuB] + GN234_19595 [afuA] (relation type not given)
* Molybdate is linked to the complex of modC + modB + modA (relation type not given)
* L-Cystine is linked to the complex of yecC + tcyL + tcyJ/GN234_16865 [tcyA] (relation type not given)
* L-Amino acid is linked to the complex of GN234_24100 [aapP] + GN234_24095 [aapM] + GN234_24090 [aapQ] + GN234_24085 [aapJ] (relation type not given)
* Lipoprotein is linked to the complex of lolD + GN234_08700 [lolC_E_F]/GN234_08710 [lolC_E_F] (relation type not given)
* Putrescine is linked to the complex of GN234_19755 [potI] + potA + GN234_01640 [potF] group (GN234_01640 [potF], GN234_01930 [potF], GN234_17735 [potF], GN234_19735 [potF], GN234_19740 [potF]) + GN234_19750 [potH] (relation type not given)
* L-Arginine/L-Ornithine is linked to the complex of GN234_25360 [aotP] + GN234_25350 [aotQ] + GN234_25355 [aotM] + GN234_02515 [aotJ]/GN234_24055 [aotJ]/GN234_25345 [aotJ] (relation type not given)
* Lipopolysaccharide is linked to the complex of lptB + lptG + lptF (relation type not given)
* Heme is linked to the complex of ccmA + ccmB + GN234_10160 [ccmC] (relation type not given)
* Maltose/Maltodextrin is linked to ugpC (relation type not given)
* Betaine/Choline/L-Proline is linked to the complex of choV/GN234_16215 [proV]/GN234_28845 [proV] + choW/proW/GN234_16220 [proW] + choX group (choX, proX, GN234_05855 [proX], GN234_16190 [proX], GN234_16225 [proX], GN234_20585 [proX], GN234_20625 [proX], GN234_26340 [proX], GN234_28780 [proX]) (relation type not given)
* Betaine/Choline/L-Proline is linked to the complex of GN234_28875 [opuA] + GN234_13845 [opuBD] group (GN234_13845 [opuBD], GN234_13855 [opuBD], GN234_28880 [opuBD], GN234_28885 [opuBD]) + GN234_13850 [opuC]/GN234_28890 [opuC] (relation type not given)
* Galactose oligosaccharide/Cyclomaltodextrin/Maltodextrin is linked to ugpC (relation type not given)
* Hydroxyproline is linked to the complex of GN234_05100 [lhpP] + GN234_05110 [lhpM] + GN234_05120 [lhpO] + GN234_05115 [lhpN] (relation type not given)
* L-Lysine/L-Arginine/L-Ornithine is linked to the complex of GN234_16505 [putative lysine/arginine/ornithine/histidine/octopine transport system permease protein] + GN234_16495 [putative lysine/arginine/ornithine/histidine/octopine transport system ATP-binding protein] + GN234_16510 [putative lysine/arginine/ornithine/histidine/octopine transport system permease protein] + GN234_16500 [putative lysine/arginine/ornithine/histidine/octopine transport system substrate-binding protein] (relation type not given)
* L-Valine/L-Leucine/L-Isoleucine is linked to the complex of GN234_00355 [livF]/GN234_11980 [livF]/GN234_15160 [livF] + GN234_00330 [livG] group (GN234_00330 [livG], GN234_01895 [livG], GN234_11975 [livG], GN234_15165 [livG]) + livM group (livM, GN234_00340 [livM], GN234_01905 [livM], GN234_11970 [livM]) + livH group (livH, GN234_00335 [livH], GN234_01900 [livH], GN234_15175 [livH]) + GN234_00080 [livK] group (GN234_00080 [livK], GN234_00345 [livK], GN234_00350 [livK], GN234_11960 [livK], GN234_15180 [livK]) (relation type not given)
* Melibiose/Raffinose/Isomaltotriose is linked to ugpC (relation type not given)
* Mannitol/D-Sorbitol is linked to the complex of ugpC + GN234_04000 [smoG] + GN234_03995 [smoF] + GN234_03990 [smoE] (relation type not given)
* D-Methionine is linked to the complex of GN234_16850 [metN]/GN234_18215 [metN] + GN234_16855 [metI]/GN234_18220 [metI] + GN234_16845 [metQ]/GN234_17000 [metQ]/GN234_18225 [metQ] (relation type not given)
* Urea is linked to the complex of urtE + urtD + urtC + urtB + urtA (relation type not given)
* Sucrose/Maltose/alpha,alpha-Trehalose is linked to ugpC (relation type not given)
* Dipeptide/Heme/5-Aminolevulinate is linked to the complex of GN234_13830 [dppF] + GN234_13825 [dppD] + GN234_13820 [dppC] + GN234_13815 [dppB] + GN234_13790 [dppA] group (GN234_13790 [dppA], GN234_13795 [dppA], GN234_13800 [dppA], GN234_13810 [dppA], GN234_19095 [dppA]) (relation type not given)
* alpha,alpha-Trehalose/Maltose is linked to the complex of ugpC + GN234_00730 [thuG] + GN234_00735 [thuF] + GN234_00740 [thuE] (relation type not given)
* Cellobiose is linked to ugpC (relation type not given)
* alpha-1,5-L-Arabinobiose/alpha-1,5-L-Arabinotriose/alpha-1,5-L-Arabinotetraose is linked to ugpC (relation type not given)
* Chitobiose is linked to ugpC (relation type not given)
* Phospholipid is linked to the complex of GN234_13570 [mlaF]/GN234_18080 [mlaF] + mlaE/GN234_18075 [mlaE] + GN234_13555 [mlaC] + mlaD/GN234_18085 [mlaD] + GN234_13550 [mlaB] (relation type not given)
* Vitamin B12 is linked to GN234_21730 [btuF] (relation type not given)
* D-Glucose/D-Mannose is linked to the complex of ugpC + GN234_11820 [gtsC] + GN234_11825 [gtsB] + GN234_11830 [gtsA] (relation type not given)
* Adenosine/Inosine/Uridine is linked to the complex of GN234_14680 [bmpA] + GN234_14650 [nupC] + GN234_14640 [nupA] + GN234_14645 [nupB] (relation type not given)
* Zinc cation is linked to the complex of znuC/GN234_03805 [znuC]/GN234_27415 [znuC] + znuB/GN234_03810 [znuB]/GN234_27410 [znuB] + znuA/GN234_03800 [znuA]/GN234_27420 [znuA] (relation type not given)
* L-Arabinose is linked to the complex of GN234_26960 [araG] + GN234_26965 [araH] + GN234_26955 [araF] (relation type not given)
* D-Xylose is linked to the complex of xylG + GN234_01780 [xylH] + xylF (relation type not given)
* AI-2/D-Ribose/D-Xylose is linked to the complex of GN234_28415 [rbsA] + GN234_28420 [rbsC] + GN234_00285 [rbsB]/GN234_28410 [rbsB]/GN234_29815 [rbsB] (relation type not given)
* Nickel is linked to GN234_03825 [cbiK] (relation type not given)
* myo-Inositol is linked to the complex of GN234_05890 [inositol transport system ATP-binding protein] + GN234_05885 [inositol transport system permease protein] + GN234_05895 [inositol transport system substrate-binding protein]/GN234_29570 [inositol transport system substrate-binding protein] (relation type not given)
* Glycerol is linked to the complex of GN234_28130 [glpS] + GN234_28145 [glpQ] + GN234_28140 [glpP] + GN234_28155 [glpV] + GN234_28135 [glpT] (relation type not given)

Genes:
* GN234_26265: sulfate ABC transporter substrate-binding protein [K02048]
* GN234_17260: sulfate ABC transporter substrate-binding protein [K23163]
* cysT (GN234_17255): sulfate ABC transporter permease subunit CysT [K02046]
* cysW (GN234_17250): sulfate ABC transporter permease subunit CysW [K02047]
* GN234_17245: sulfate ABC transporter ATP-binding protein [K02045; EC 7.3.2.3]
* tauA (GN234_16765): taurine ABC transporter substrate-binding protein [K15551]
* tauC (GN234_16775): taurine ABC transporter permease TauC [K15552]
* tauB (GN234_16770): taurine ABC transporter ATP-binding subunit [K10831; EC 7.6.2.7]
* GN234_01285: aliphatic sulfonate ABC transporter substrate-binding protein [K15553]
* GN234_01290: ABC transporter substrate-binding protein [K15553]
* GN234_04665: ABC transporter substrate-binding protein [K15553]
* GN234_06950: ABC transporter substrate-binding protein [K15553]
* GN234_06960: aliphatic sulfonate ABC transporter substrate-binding protein [K15553]
* GN234_07470: ABC transporter substrate-binding protein [K15553]
* GN234_17115: ABC transporter substrate-binding protein [K15553]
* GN234_19685: sulfonate ABC transporter substrate-binding protein [K15553]
* GN234_29590: aliphatic sulfonate ABC transporter substrate-binding protein [K15553]
* GN234_29625: ABC transporter substrate-binding protein [K15553]
* GN234_29635: ABC transporter substrate-binding protein [K15553]
* GN234_29675: ABC transporter substrate-binding protein [K15553]
* GN234_01280: ABC transporter permease [K15554]
* GN234_06945: ABC transporter permease subunit [K15554]
* GN234_07465: ABC transporter permease [K15554]
* GN234_17105: ABC transporter permease [K15554]
* ssuC (GN234_19695): aliphatic sulfonate ABC transporter permease SsuC [K15554]
* GN234_29665: ABC transporter permease [K15554]
* GN234_01275: ABC transporter ATP-binding protein [K15555; EC 7.6.2.14]
* GN234_07460: ABC transporter ATP-binding protein [K15555; EC 7.6.2.14]
* GN234_17110: ABC transporter ATP-binding protein [K15555; EC 7.6.2.14]
* ssuB (GN234_19700): aliphatic sulfonates ABC transporter ATP-binding protein [K15555; EC 7.6.2.14]
* GN234_29670: ABC transporter ATP-binding protein [K15555; EC 7.6.2.14]
* modA (GN234_06500): molybdate ABC transporter substrate-binding protein [K02020]
* modB (GN234_06505): molybdate ABC transporter permease subunit [K02018]
* modC (GN234_06510): molybdenum ABC transporter ATP-binding protein [K02017; EC 7.3.2.5]
* GN234_19595: extracellular solute-binding protein [K02012]
* GN234_19600: iron ABC transporter permease [K02011]
* GN234_24970: ABC transporter ATP-binding protein [K02010; EC 7.2.2.7]
* GN234_01640: polyamine ABC transporter substrate-binding protein [K11073]
* GN234_01930: polyamine ABC transporter substrate-binding protein [K11073]
* GN234_17735: polyamine ABC transporter substrate-binding protein [K11073]
* GN234_19735: polyamine ABC transporter substrate-binding protein [K11073]
* GN234_19740: polyamine ABC transporter substrate-binding protein [K11073]
* GN234_19755: ABC transporter permease subunit [K11074]
* GN234_19750: ABC transporter permease subunit [K11075]
* potA (GN234_19745): polyamine ABC transporter ATP-binding protein [K11076; EC 7.6.2.16]
* GN234_05855: ABC transporter substrate-binding protein [K02002]
* GN234_16190: choline ABC transporter substrate-binding protein [K02002]
* GN234_16225: ABC transporter substrate-binding protein [K02002]
* choX (GN234_18025): choline ABC transporter substrate-binding protein [K02002]
* GN234_20585: choline ABC transporter substrate-binding protein [K02002]
* GN234_20625: choline ABC transporter substrate-binding protein [K02002]
* GN234_26340: glycine betaine ABC transporter substrate-binding protein [K02002]
* GN234_28780: glycine betaine ABC transporter substrate-binding protein [K02002]
* proX (GN234_28835): glycine betaine/L-proline ABC transporter substrate-binding protein ProX [K02002]
* GN234_16220: proline/glycine betaine ABC transporter permease [K02001]
* choW (GN234_20580): choline ABC transporter permease subunit [K02001]
* choW (GN234_28740): choline ABC transporter permease subunit [K02001]
* proW (GN234_28840): glycine betaine/L-proline ABC transporter permease ProW [K02001]
* GN234_16215: glycine betaine/L-proline ABC transporter ATP-binding protein [K02000; EC 7.6.2.9]
* choV (GN234_20575): choline ABC transporter ATP-binding protein [K02000; EC 7.6.2.9]
* choV (GN234_28735): choline ABC transporter ATP-binding protein [K02000; EC 7.6.2.9]
* GN234_28845: glycine betaine/L-proline ABC transporter ATP-binding protein [K02000; EC 7.6.2.9]
* GN234_13850: glycine betaine ABC transporter substrate-binding protein [K05845]
* GN234_28890: ABC transporter substrate-binding protein [K05845]
* GN234_13845: ABC transporter permease [K05846]
* GN234_13855: ABC transporter permease [K05846]
* GN234_28880: ABC transporter permease subunit [K05846]
* GN234_28885: ABC transporter permease [K05846]
* GN234_28875: ABC transporter ATP-binding protein [K05847; EC 7.6.2.9]
* ugpC (GN234_00725): sn-glycerol-3-phosphate ABC transporter ATP-binding protein UgpC [K10111; EC 7.5.2.-]
* ugpC (GN234_04005): sn-glycerol-3-phosphate ABC transporter ATP-binding protein UgpC [K10111; EC 7.5.2.-]
* ugpC (GN234_11815): sn-glycerol-3-phosphate ABC transporter ATP-binding protein UgpC [K10112; EC 7.5.2.-]
* GN234_03990: sugar ABC transporter substrate-binding protein [K10227]
* GN234_03995: sugar ABC transporter permease [K10228]
* GN234_04000: carbohydrate ABC transporter permease [K10229]
* GN234_00740: ABC transporter substrate-binding protein [K10236]
* GN234_00735: sugar ABC transporter permease [K10237]
* GN234_00730: carbohydrate ABC transporter permease [K10238]
* GN234_13555: ABC transporter substrate-binding protein [K07323]
* mlaD (GN234_13560): outer membrane lipid asymmetry maintenance protein MlaD [K02067]
* GN234_18085: MCE family protein [K02067]
* mlaE (GN234_13565): lipid asymmetry maintenance ABC transporter permease subunit MlaE [K02066]
* GN234_18075: ABC transporter permease [K02066]
* GN234_13550: STAS domain-containing protein [K07122]
* GN234_13570: ATP-binding cassette domain-containing protein [K02065]
* GN234_18080: ATP-binding cassette domain-containing protein [K02065]
* GN234_14680: BMP family ABC transporter substrate-binding protein [K07335]
* GN234_14645: ABC transporter permease [K23535]
* GN234_14650: ABC transporter permease [K23536]
* GN234_14640: ABC transporter ATP-binding protein [K23537]
* GN234_11830: carbohydrate ABC transporter substrate-binding protein [K17315]
* GN234_11825: sugar ABC transporter permease [K17316]
* GN234_11820: carbohydrate ABC transporter permease [K17317]
* GN234_00285: substrate-binding domain-containing protein [K10439]
* GN234_28410: sugar ABC transporter substrate-binding protein [K10439]
* GN234_29815: ABC transporter substrate-binding protein [K10439]
* GN234_28420: ABC transporter permease [K10440]
* GN234_28415: sugar ABC transporter ATP-binding protein [K10441; EC 7.5.2.7]
* rbsD (GN234_28435): D-ribose pyranase [K06726; EC 5.4.99.62]
* GN234_26955: arabinose ABC transporter substrate-binding protein [K10537]
* GN234_26965: L-arabinose ABC transporter permease AraH [K10538]
* GN234_26960: L-arabinose ABC transporter ATP-binding protein AraG [K10539; EC 7.5.2.12]
* xylF (GN234_01790): D-xylose ABC transporter substrate-binding protein [K10543]
* GN234_01780: sugar ABC transporter permease [K10544]
* xylG (GN234_01785): D-xylose ABC transporter ATP-binding protein [K10545; EC 7.5.2.10]
* GN234_05895: sugar ABC transporter substrate-binding protein [K17213]
* GN234_29570: sugar ABC transporter substrate-binding protein [K17213]
* GN234_05885: ABC transporter permease [K17214]
* GN234_05890: sugar ABC transporter ATP-binding protein [K17215]
* GN234_28155: carbohydrate ABC transporter substrate-binding protein [K17321]
* GN234_28140: sugar ABC transporter permease [K17322]
* GN234_28145: carbohydrate ABC transporter permease [K17323]
* GN234_28130: ABC transporter ATP-binding protein [K17324]
* GN234_28135: ABC transporter ATP-binding protein [K17325]
* pstS (GN234_07035): phosphate ABC transporter substrate-binding protein PstS [K02040]
* GN234_17610: phosphate ABC transporter substrate-binding protein PstS [K02040]
* pstC (GN234_07030): phosphate ABC transporter permease subunit PstC [K02037]
* GN234_17605: ABC transporter permease subunit [K02037]
* pstA (GN234_07025): phosphate ABC transporter permease PstA [K02038]
* pstA (GN234_17600): phosphate ABC transporter permease PstA [K02038]
* GN234_07020: phosphate ABC transporter ATP-binding protein [K02036; EC 7.3.2.1]
* GN234_17595: phosphate ABC transporter ATP-binding protein [K02036; EC 7.3.2.1]
* GN234_01070: putative selenate ABC transporter substrate-binding protein [K02044]
* phnE (GN234_01055): phosphonate ABC transporter, permease protein PhnE [K02042]
* phnE (GN234_01060): phosphonate ABC transporter, permease protein PhnE [K02042]
* GN234_01065: ATP-binding cassette domain-containing protein [K02041; EC 7.3.2.2]
* GN234_29550: ABC transporter substrate-binding protein [K10013]
* GN234_12145: ABC transporter permease [K10015]
* GN234_29540: ABC transporter permease subunit [K10015]
* GN234_12140: ABC transporter permease [K10016]
* GN234_29545: ABC transporter permease subunit [K10016]
* GN234_12155: ATP-binding cassette domain-containing protein [K10017; EC 7.4.2.1]
* GN234_12135: transporter substrate-binding domain-containing protein [K10014]
* GN234_24935: glutamate/aspartate ABC transporter substrate-binding protein [K10001]
* GN234_24925: ABC transporter permease subunit [K10002]
* GN234_24930: amino acid ABC transporter permease [K10003]
* GN234_24920: amino acid ABC transporter ATP-binding protein [K10004; EC 7.4.2.1]
* GN234_24085: amino acid ABC transporter substrate-binding protein [K09969]
* GN234_24090: amino acid ABC transporter permease [K09970]
* GN234_24095: amino acid ABC transporter permease [K09971]
* GN234_24100: amino acid ABC transporter ATP-binding protein [K09972; EC 7.4.2.1]
* tcyJ (GN234_16810): cystine ABC transporter substrate-binding protein [K02424]
* GN234_16865: transporter substrate-binding domain-containing protein [K02424]
* tcyL (GN234_16815): cystine ABC transporter permease [K10009]
* yecC (GN234_16820): L-cystine ABC transporter ATP-binding protein YecC [K10010; EC 7.4.2.1]
* GN234_02515: ABC transporter substrate-binding protein [K10022]
* GN234_24055: ABC transporter substrate-binding protein [K10022]
* GN234_25345: ABC transporter substrate-binding protein [K10022]
* GN234_25355: ABC transporter permease [K10023]
* GN234_25350: ABC transporter permease [K10024]
* GN234_25360: ATP-binding cassette domain-containing protein [K10025; EC 7.4.2.1]
* GN234_16500: ABC transporter substrate-binding protein [K23055]
* GN234_16505: ABC transporter permease [K23056]
* GN234_16510: ABC transporter permease [K23057]
* GN234_16495: ABC transporter ATP-binding protein [K23058; EC 7.4.2.1]
* GN234_05100: transporter substrate-binding domain-containing protein [K23061]
* GN234_05110: amino acid ABC transporter permease [K23062]
* GN234_05115: amino acid ABC transporter permease [K23063]
* GN234_05120: amino acid ABC transporter ATP-binding protein [K23064; EC 7.4.2.1]
* GN234_00080: transporter substrate-binding domain-containing protein [K01999]
* GN234_00345: ABC transporter substrate-binding protein [K01999]
* GN234_00350: ABC transporter substrate-binding protein [K01999]
* GN234_11960: branched-chain amino acid ABC transporter substrate-binding protein [K01999]
* GN234_15180: branched-chain amino acid ABC transporter substrate-binding protein [K01999]
* GN234_00335: branched-chain amino acid ABC transporter permease [K01997]
* GN234_01900: branched-chain amino acid ABC transporter permease [K01997]
* livH (GN234_11965): high-affinity branched-chain amino acid ABC transporter permease LivH [K01997]
* GN234_15175: branched-chain amino acid ABC transporter permease LivH [K01997]
* GN234_00340: branched-chain amino acid ABC transporter permease [K01998]
* GN234_01905: branched-chain amino acid ABC transporter permease [K01998]
* GN234_11970: high-affinity branched-chain amino acid ABC transporter permease LivM [K01998]
* livM (GN234_15170): high-affinity branched-chain amino acid ABC transporter permease LivM [K01998]
* GN234_00330: ABC transporter ATP-binding protein [K01995]
* GN234_01895: ABC transporter ATP-binding protein [K01995]
* GN234_11975: ABC transporter ATP-binding protein [K01995]
* GN234_15165: ATP-binding cassette domain-containing protein [K01995]
* GN234_00355: ABC transporter ATP-binding protein [K01996]
* GN234_11980: ABC transporter ATP-binding protein [K01996]
* GN234_15160: ABC transporter ATP-binding protein [K01996]
* GN234_16845: MetQ/NlpA family ABC transporter substrate-binding protein [K02073]
* GN234_17000: ABC transporter substrate-binding protein [K02073]
* GN234_18225: ABC transporter substrate-binding protein [K02073]
* GN234_16855: ABC transporter permease [K02072]
* GN234_18220: ABC transporter permease [K02072]
* GN234_16850: ATP-binding cassette domain-containing protein [K02071]
* GN234_18215: methionine ABC transporter ATP-binding protein [K02071]
* urtA (GN234_00075): urea ABC transporter substrate-binding protein [K11959]
* urtA (GN234_15010): urea ABC transporter substrate-binding protein [K11959]
* urtB (GN234_00070): urea ABC transporter permease subunit UrtB [K11960]
* urtB (GN234_15015): urea ABC transporter permease subunit UrtB [K11960]
* urtC (GN234_00065): urea ABC transporter permease subunit UrtC [K11961]
* urtC (GN234_15020): urea ABC transporter permease subunit UrtC [K11961]
* urtD (GN234_00060): urea ABC transporter ATP-binding protein UrtD [K11962]
* urtD (GN234_15025): urea ABC transporter ATP-binding protein UrtD [K11962]
* urtE (GN234_00055): urea ABC transporter ATP-binding subunit UrtE [K11963]
* urtE (GN234_15030): urea ABC transporter ATP-binding subunit UrtE [K11963]
* GN234_13790: ABC transporter substrate-binding protein [K12368]
* GN234_13795: ABC transporter substrate-binding protein [K12368]
* GN234_13800: ABC transporter substrate-binding protein [K12368]
* GN234_13810: ABC transporter substrate-binding protein [K12368]
* GN234_19095: ABC transporter substrate-binding protein [K12368]
* GN234_13815: ABC transporter permease subunit [K12369]
* GN234_13820: ABC transporter permease subunit [K12370]
* GN234_13825: ABC transporter ATP-binding protein [K12371]
* GN234_13830: ABC transporter ATP-binding protein [K12372]
* GN234_05600: ABC transporter substrate-binding protein [K13893]
* GN234_05605: ABC transporter substrate-binding protein [K13893]
* GN234_07205: ABC transporter substrate-binding protein [K13893]
* GN234_05610: microcin C ABC transporter permease YejB [K13894]
* GN234_07210: microcin C ABC transporter permease YejB [K13894]
* GN234_05615: ABC transporter permease [K13895]
* GN234_07215: ABC transporter permease [K13895]
* GN234_05620: ABC transporter ATP-binding protein [K13896]
* GN234_07220: ABC transporter ATP-binding protein [K13896]
* GN234_21730: cobalamin-binding protein [K06858]
* GN234_03800: zinc ABC transporter solute-binding protein [K09815]
* znuA (GN234_18185): zinc ABC transporter substrate-binding protein ZnuA [K09815]
* GN234_27420: zinc ABC transporter solute-binding protein [K09815]
* GN234_03810: metal ABC transporter permease [K09816]
* znuB (GN234_18200): zinc ABC transporter permease subunit ZnuB [K09816]
* GN234_27410: metal ABC transporter permease [K09816]
* GN234_03805: metal ABC transporter ATP-binding protein [K09817; EC 7.2.2.20]
* znuC (GN234_18195): zinc ABC transporter ATP-binding protein ZnuC [K09817; EC 7.2.2.20]
* GN234_27415: metal ABC transporter ATP-binding protein [K09817; EC 7.2.2.20]
* GN234_03825: DUF4198 domain-containing protein [K10094]
* GN234_18530: ABC transporter permease [K09690]
* GN234_28585: ABC transporter permease [K09690]
* GN234_18525: ABC transporter ATP-binding protein [K09691; EC 7.5.2.14]
* GN234_28590: ATP-binding cassette domain-containing protein [K09691; EC 7.5.2.14]
* GN234_08700: lipoprotein-releasing ABC transporter permease subunit [K09808]
* GN234_08710: lipoprotein-releasing ABC transporter permease subunit [K09808]
* lolD (GN234_08705): lipoprotein-releasing ABC transporter ATP-binding protein LolD [K09810; EC 7.6.2.-]
* ccmD (GN234_10155): heme exporter protein CcmD [K02196]
* GN234_10160: heme ABC transporter permease [K02195]
* ccmB (GN234_10165): heme exporter protein CcmB [K02194]
* ccmA (GN234_10170): cytochrome c biogenesis heme-transporting ATPase CcmA [K02193; EC 7.6.2.5]
* lptF (GN234_24180): LPS export ABC transporter permease LptF [K07091]
* lptG (GN234_24185): LPS export ABC transporter permease LptG [K11720]
* lptB (GN234_13595): LPS export ABC transporter ATP-binding protein [K06861; EC 7.5.2.5]
* GN234_02010: ABC transporter permease [K19341]
* GN234_02005: ABC transporter ATP-binding protein [K19340]
* ftsX (GN234_20085): cell division protein FtsX [K09811]
* ftsE (GN234_20080): cell division ATP-binding protein FtsE [K09812]
* msbA (GN234_15545): lipid A export permease/ATP-binding protein MsbA [K11085; EC 7.5.2.6]
* GN234_06845: ABC transporter ATP-binding protein [K18893]
* GN234_10820: ABC transporter ATP-binding protein [K18893]
* GN234_10630: type I secretion system permease/ATPase [K12541]
* GN234_17130: type I secretion system permease/ATPase [K12541]
* GN234_01945: type I secretion system permease/ATPase [K12536]
* GN234_03505: type I secretion system permease/ATPase [K12536]
* GN234_03860: type I secretion system permease/ATPase [K12536]
* macB (GN234_27665): MacB family efflux pump subunit [K05685; EC 7.6.2.-]
* GN234_00880: cyclic peptide export ABC transporter [K06160]
* GN234_27630: cyclic peptide export ABC transporter [K06160]
* GN234_00870: ABC transporter ATP-binding protein/permease [K02471]
* GN234_13765: ABC transporter ATP-binding protein/permease [K02471]
